Target: CACNA1D
Organism: Homo sapiens
Evidence: text mining, prediction, high-throughput screens or automatic expansion of pathway diagrams; not curated as such by hand
Identifier: Q01668
Protein name: Voltage-dependent L-type calcium channel subunit alpha-1D

Text-mined or predicted regulation:
Transcription factors without a cited paper, each regulates transcription of CACNA1D: AHR, ARNT, ASCL1, EBF1, FOXA2, GATA6, HIF1A, MNT, NFKB1, NFKB2, NME2, PDX1, POU2F2, RELB, SOX11, SPI1, SPIB, TERF1, XBP1 [ReMap, DoRothEA confidence D]; CEBPA, E2F1, EGR1, FOXA1, GATA2, GATA3, HNF4A, MITF, PRDM14, SOX2, STAT1, TAL1, ZNF263 [PAZAR, DoRothEA confidence D]; CTCF, ESR1, TFAP2C [PAZAR, ReMap, DoRothEA confidence B]; MAFB, ZNF274 [HOCOMOCO, ReMap, DoRothEA confidence C]; MAFK [HOCOMOCO, JASPAR, ReMap, DoRothEA confidence C]